DNA replication in Streptomyces asoensis

Class: Genetic information processing. Proteins placed by automatic annotation (unreviewed entries).

Member: ribonucleoside-diphosphate reductase (EC 1.17.4.1). Genes: G9272_29965 (A0A6M4WTX2), G9272_29960 (A0A6M4WV74)
  a 2'-deoxyribonucleoside 5'-diphosphate + [thioredoxin]-disulfide + H2O = a ribonucleoside 5'-diphosphate + [thioredoxin]-dithiol [RHEA:23252]
